Organism: Daucus carota
Source: MapMan bin assignment (PLAZA 5.0)

Genes assigned to this bin (2):
- DCAR_019594
- DCAR_021019

MapMan bin: Cell cycle organisation > cytokinesis > endoplasmic reticulum (ER) reorganisation > regulatory E3 ubiquitin protein ligase (LUNAPARK)
Identifier: 13.4.5.3
Parent bin: Cell cycle organisation > cytokinesis > endoplasmic reticulum (ER) reorganisation
